Organism: Companilactobacillus heilongjiangensis. Proteins placed by automatic annotation (unreviewed entries).

Sub-pathway: L-threonine from L-aspartate
Step 1 of 5: aspartate kinase (EC 2.7.2.4). Genes: JP39_02185 (A0A0K2LAJ0), JP39_07715 (A0A0K2LDK2)
  L-aspartate + ATP = 4-phospho-L-aspartate + ADP [RHEA:23776]
Step 2 of 5: aspartate-semialdehyde dehydrogenase (EC 1.2.1.11). Genes: asd (JP39_07670, A0A0K2LD69)
  L-aspartate 4-semialdehyde + phosphate + NADP(+) = 4-phospho-L-aspartate + NADPH + H(+) [RHEA:24284]
Step 3 of 5: homoserine dehydrogenase (EC 1.1.1.3). Genes: JP39_02180 (A0A0K2LAF9)
  L-homoserine + NADP(+) = L-aspartate 4-semialdehyde + NADPH + H(+) [RHEA:15761]
Step 4 of 5: homoserine kinase (EC 2.7.1.39). Genes: thrB (JP39_02170, A0A0K2LAE5)
  L-homoserine + ATP = O-phospho-L-homoserine + ADP + H(+) [RHEA:13985]

Pathway: L-threonine biosynthesis (amino-acid biosynthesis) in Companilactobacillus heilongjiangensis.
